Arginine biosynthesis II (acetyl cycle)

Organism: Aegilops umbellulata
Source: Plant Reactome R-AUM-1119622; GO: obsolete L-arginine biosynthetic process via ornithine (GO:0042450)

Inferred computationally, by protein orthology, from the curated rice pathway; names of forms and residue numbers follow that pathway's proteins.

Part of: Amino acid biosynthesis

Steps, following the curated links (steps without a link are placed after those that make their inputs):

(1) L-Glu converts to NAcGlu
L-Glu + Ac-CoA → NAcGlu + CoA-SH
Location: plastid stroma
Enzyme or catalyst: AeUmb.TA1851.r1.7UG0004320, L-glutamate N-acetyltransferase activity, acting on acetyl-CoA as donor (EC 2.3.1.1)
Where:
  L-Glu = L-glutamate(1-)
  Ac-CoA = acetyl-CoA(4-)
  NAcGlu = N-acetyl-L-glutamic acid
  CoA-SH = coenzyme A(4-)
Next: step 2

(2) Conversion of NAcGlu to N-acetylglutamyl phosphate
NAcGlu + ATP → N-acetylglutamyl-phosphate + ADP
Location: plastid stroma
Enzyme or catalyst: Acetylglutamate kinase, acetylglutamate kinase activity (EC 2.7.2.8)
Where:
  N-acetylglutamyl-phosphate = N-acetyl-L-gamma-glutamyl phosphate
  Acetylglutamate kinase = any of AeUmb.TA1851.r1.4UG0016600, AeUmb.TA1851.r1.2UG0027270
Next: step 3

(3) Conversion of N-acetylglutamyl phosphate to N-acetyl-L-glutamate-5-semialdehyde
N-acetylglutamyl-phosphate + NADPH → N-acetyl-L-glutamate 5-semialdehyde + NADP+ + Pi
Location: plastid stroma
Enzyme or catalyst: AeUmb.TA1851.r1.6UG0009020, N-acetyl-gamma-glutamyl-phosphate reductase (NADP+) activity (EC 1.2.1.38)
Where:
  N-acetyl-L-glutamate 5-semialdehyde = 2-acetamido-5-oxopentanoic acid
Next: step 4

(4) Conversion of L-Glu to N-acetyl-L-ornithine
L-Glu + N-acetyl-L-glutamate 5-semialdehyde → N-acetyl-L-ornithine + 2OG
Location: plastid stroma
Enzyme or catalyst: AeUmb.TA1851.r1.1UG0007510, aspartate-semialdehyde dehydrogenase (NADP+) activity (EC 1.2.1.11)
Where:
  N-acetyl-L-ornithine = N(2)-acetyl-L-ornithine
  2OG = 2-oxoglutarate(2-)
Next: step 5
Leads on, in another pathway, to: Synthesis of L-Ornithine catalyzed by deacetylase (in Arginine biosynthesis)

(5) Synthesis of L-Ornithine catalyzed by acetyltransferase
N-acetyl-L-ornithine + L-Glu → L-Orn + NAcGlu
Location: plastid stroma
Enzyme or catalyst: AeUmb.TA1851.r1.4UG0032010, L-glutamate N-acetyltransferase activity, acting on acetyl-L-ornithine as donor (EC 2.3.1.35)
Where:
  L-Orn = L-ornithinium(1+)
Next: step 6
Leads on, in another pathway, to: ornithine carbamoyltransferase (in Proline biosynthesis V (from arginine)); Conversion of L-Ornithine to L-citrulline (in Arginine biosynthesis); ornithine carbamoyltransferase (L-ornithine to L-citrulline) (in Citrulline biosynthesis)

(6) Ornithine carbamoyltransferase
L-Orn + CAP → L-Cit + Pi
Location: plastid stroma
Where:
  CAP = carbamoyl phosphate
  L-Cit = L-citrulline zwitterion

(7) Conversion of L-citrulline to L-argininosuccinate
L-Asp + L-Cit + ATP → N-(L-Arginino)succinate + PPi + adenosine 5'-monophosphate
Location: plastid stroma
Enzyme or catalyst: AeUmb.TA1851.r1.1UG0024010, argininosuccinate synthase activity (EC 6.3.4.5)
Where:
  L-Asp = L-aspartate(1-)
  N-(L-Arginino)succinate = (N(omega)-L-arginino)succinate(1-)
Follows, from another pathway: Conversion of L-Ornithine to L-citrulline (in Arginine biosynthesis)

Members (7): AeUmb.TA1851.r1.1UG0007510, AeUmb.TA1851.r1.1UG0024010, AeUmb.TA1851.r1.2UG0027270, AeUmb.TA1851.r1.4UG0016600, AeUmb.TA1851.r1.4UG0032010, AeUmb.TA1851.r1.6UG0009020, AeUmb.TA1851.r1.7UG0004320